L-homocysteine biosynthesis in Allomesorhizobium camelthorni

Class: Amino-acid biosynthesis. Proteins placed by automatic annotation (unreviewed entries).

Sub-pathway: L-homocysteine from S-adenosyl-L-homocysteine
Step 1 of 1: adenosylhomocysteinase (EC 3.13.2.1). Genes: ahcY (G6N73_08500, A0A6G4WAQ2)
  S-adenosyl-L-homocysteine + H2O = L-homocysteine + adenosine [RHEA:21708]
